Riboflavin biosynthesis in Methyloceanibacter caenitepidi

Class: Cofactor biosynthesis. Proteins placed by automatic annotation (unreviewed entries).

Sub-pathway: 2-hydroxy-3-oxobutyl phosphate from D-ribulose 5-phosphate
Step 1 of 1: 3,4-dihydroxy-2-butanone-4-phosphate synthase (EC 4.1.99.12). Genes: ribB (GL4_1973, A0A0A8K3A8)
  D-ribulose 5-phosphate = (2S)-2-hydroxy-3-oxobutyl phosphate + formate + H(+) [RHEA:18457]
Step 1 of 1: 3,4-dihydroxy-2-butanone-4-phosphate synthase (EC 4.1.99.12); GTP cyclohydrolase II (EC 3.5.4.25). Genes: ribBA (GL4_2652, A0A0A8K5L7)
  D-ribulose 5-phosphate = (2S)-2-hydroxy-3-oxobutyl phosphate + formate + H(+) [RHEA:18457]
  GTP + 4 H2O = 2,5-diamino-6-hydroxy-4-(5-phosphoribosylamino)-pyrimidine + formate + 2 phosphate + 3 H(+) [RHEA:23704]

Sub-pathway: 5-amino-6-(D-ribitylamino)uracil from GTP
Step 2 of 4: diaminohydroxyphosphoribosylaminopyrimidine deaminase (EC 3.5.4.26); 5-amino-6-(5-phosphoribosylamino)uracil reductase (EC 1.1.1.193). Genes: GL4_1971 (A0A0A8K3T6)
  2,5-diamino-6-hydroxy-4-(5-phosphoribosylamino)-pyrimidine + H2O + H(+) = 5-amino-6-(5-phospho-D-ribosylamino)uracil + NH4(+) [RHEA:21868]
  5-amino-6-(5-phospho-D-ribitylamino)uracil + NADP(+) = 5-amino-6-(5-phospho-D-ribosylamino)uracil + NADPH + H(+) [RHEA:17845]
